# Protein biosynthesis > organelle machinery > plastidial ribosome > small ribosomal subunit proteome > component psRPS10

Organism: Glycine max
Source: MapMan bin assignment (PLAZA 5.0)

Genes assigned to this bin (2):
- LOC100306286 (putative 30S ribosomal protein S10, chloroplastic)
- LOC100526953 (uncharacterized LOC100526953)

Identifier: 17.7.2.2.10
Parent bin: Protein biosynthesis > organelle machinery > plastidial ribosome > small ribosomal subunit proteome
